Organism: Streptomyces monashensis. Proteins placed by automatic annotation (unreviewed entries).

Member: glycine hydroxymethyltransferase (EC 2.1.2.1). Genes: glyA (BIV23_39930, A0A1S2PA29), glyA (BIV23_24770, A0A1S2Q8Z0), glyA (BIV23_14230, A0A1S2QHY0), glyA (BIV23_06305, A0A1S2QLS5)
  (6R)-5,10-methylene-5,6,7,8-tetrahydrofolate + glycine + H2O = (6S)-5,6,7,8-tetrahydrofolate + L-serine [RHEA:15481]
Member: methylenetetrahydrofolate reductase (NADH) (EC 1.5.1.54); methylenetetrahydrofolate reductase [NAD(P)H] (EC 1.5.1.20). Genes: BIV23_28110 (A0A1S2Q0W0), BIV23_23125 (A0A1S2QCH1)
  (6S)-5-methyl-5,6,7,8-tetrahydrofolate + NAD(+) = (6R)-5,10-methylene-5,6,7,8-tetrahydrofolate + NADH + H(+) [RHEA:19821]
Member: methylenetetrahydrofolate dehydrogenase (NADP(+)) (EC 1.5.1.5); methenyltetrahydrofolate cyclohydrolase (EC 3.5.4.9). Genes: folD (BIV23_14150, A0A1S2QFP2)
  (6R)-5,10-methylene-5,6,7,8-tetrahydrofolate + NADP(+) = (6R)-5,10-methenyltetrahydrofolate + NADPH [RHEA:22812]
  (6R)-5,10-methenyltetrahydrofolate + H2O = (6R)-10-formyltetrahydrofolate + H(+) [RHEA:23700]
Other members. Genes: BIV23_32770 (A0A1S2PSN6), BIV23_24735 (A0A1S2QA09)

Pathway: tetrahydrofolate interconversion (one-carbon metabolism) in Streptomyces monashensis.
